A KEGG organism pathway
Organism: Sugiyamaella lignohabitans (Eukaryotes > Fungi > Ascomycetes > Dipodascomycetes)
Derived from the reference map by orthology, which does not show that the pathway is active here.

## Reaction sequence 1 (genes listed for only part of it)
Step 1: 1-Phosphatidyl-D-myo-inositol => (GlcNAc)1 (Ino-P)1. UDP-N-acetyl-D-glucosamine + 1-Phosphatidyl-D-myo-inositol <=> UDP + G00143 (R05916, EC 2.4.1.198). Catalysed by phosphatidylinositol N-acetylglucosaminyltransferase subunit Q: GPI1 (AWJ20_5126).
Step 2: (GlcNAc)1 (Ino-P)1 => (GlcN)1 (Ino-P)1. G00143 + H2O <=> G00144 + Acetate (R05917, EC 3.5.1.89). Catalysed by N-acetylglucosaminylphosphatidylinositol deacetylase: GPI12 (AWJ20_2149).
Step 3: (GlcN)1 (Ino-P)1 => (GlcN)1 (Ino(acyl)-P)1. Reaction R05918. No gene is listed for this step.
Step 4: (GlcN)1 (Ino(acyl)-P)1 => (GlcN)1 (Ino(acyl)-P)1 (Man)1. Dolichyl phosphate D-mannose + G00145 <=> Dolichyl phosphate + G00146 (R05919, EC 2.4.1.-). Catalysed by GPI mannosyltransferase 1 subunit M: GPI14 (AWJ20_2826).
Step 5: (GlcN)1 (Ino(acyl)-P)1 (Man)1 <=> (GlcN)1 (Ino(acyl)-P)1 (Man)2. Reaction R12350. No gene is listed for this step.
Step 6: (GlcN)1 (Ino(acyl)-P)1 (Man)2 <=> (GlcN)1 (Ino(acyl)-P)1 (Man)2 (EtN)1 (P)1. G13128 + Phosphatidylethanolamine <=> G00148 + 1,2-Diacyl-sn-glycerol (R12351, EC 2.7.-.-). Catalysed by GPI ethanolamine phosphate transferase 1: MCD4 (AWJ20_5208).
Step 7: (GlcN)1 (Ino(acyl)-P)1 (Man)2 (EtN)1 (P)1 => (GlcN)1 (Ino(acyl)-P)1 (Man)3 (EtN)1 (P)1. Dolichyl phosphate D-mannose + G00148 <=> Dolichyl phosphate + G00149 (R05922, EC 2.4.1.-). Catalysed by GPI mannosyltransferase 3: GPI10 (AWJ20_174).
Step 8: (GlcN)1 (Ino(acyl)-P)1 (Man)3 (EtN)1 (P)1 => (GlcN)1 (Ino(acyl)-P)1 (Man)3 (EtN)2 (P)2. Phosphatidylethanolamine + G00149 <=> 1,2-Diacyl-sn-glycerol + G13044 (R08107, EC 2.7.-.-). Catalysed by GPI ethanolamine phosphate transferase 2/3 subunit F: GPI11 (AWJ20_476); GPI ethanolamine phosphate transferase 3 subunit O: GPI13 (AWJ20_3992).
Step 9: (GlcN)1 (Ino(acyl)-P)1 (Man)3 (EtN)2 (P)2 => (GlcN)1 (Ino(acyl)-P)1 (Man)3 (EtN)3 (P)3. Phosphatidylethanolamine + G13044 <=> 1,2-Diacyl-sn-glycerol + G13152 (R12702, EC 2.7.-.-). Catalysed by GPI ethanolamine phosphate transferase 2/3 subunit F: GPI11; ethanolamine phosphate transferase 2 subunit G: LAS21 (AWJ20_4809).

## Reaction sequence 2 (genes listed for only part of it)
Step 1: C22970 => C22971. C22970 + H2O <=> C22971 + Hexadecanoic acid (R13398, EC 3.-.-.-). Catalysed by GPI inositol-deacylase: BST1 (AWJ20_4237), BST1 (AWJ20_995).
Step 2: C22971 => C22963. C22971 + H2O <=> C22963 + Ethanolamine phosphate (R13399, EC 3.1.-.-). Catalysed by ethanolamine phosphate phosphodiesterase: CDC1 (AWJ20_3101), TED1 (AWJ20_3644).
Step 3: C22963 => C22964. Reaction R13394. No gene is listed for this step.
Step 4: C22964 => C22965. Reaction R13396. No gene is listed for this step.

## Further reactions
* (GlcN)1 (Ino-P)1 => 6-(alpha-D-glucosaminyl)-1D-myo-inositol. G00144 + H2O <=> 6-(alpha-D-glucosaminyl)-1D-myo-inositol + Phosphatidate (R06623, EC 3.1.4.50). Catalysed by glycosylphosphatidylinositol phospholipase D: AWJ20_2030.
* Dolichyl phosphate D-mannose + (GlcN)1 (Ino(acyl)-P)1 (Man)3 (EtN)1 (P)1 => (GlcN)1 (Ino(acyl)-P)1 (Man)4 (EtN)1 (P)1. Dolichyl phosphate D-mannose + G00149 <=> Dolichyl phosphate + G00140 (R07129, EC 2.4.1.-). Catalysed by GPI mannosyltransferase 4: SMP3 (AWJ20_1185).
* (GlcN)1 (Ino(acyl)-P)1 (Man)4 (EtN)1 (P)1 + Phosphatidylethanolamine => (GlcN)1 (Ino(acyl)-P)1 (Man)4 (EtN)2 (P)2. Phosphatidylethanolamine + G00140 <=> 1,2-Diacyl-sn-glycerol + G00141 (R05923, EC 2.7.-.-). Catalysed by GPI ethanolamine phosphate transferase 2/3 subunit F: GPI11; GPI ethanolamine phosphate transferase 3 subunit O: GPI13.
* (GlcN)1 (Ino(acyl)-P)1 (Man)4 (EtN)2 (P)2 + Phosphatidylethanolamine => (GlcN)1 (Ino(acyl)-P)1 (Man)4 (EtN)3 (P)3. Phosphatidylethanolamine + G00141 <=> 1,2-Diacyl-sn-glycerol + G00151 (R05924, EC 2.7.-.-). Catalysed by GPI ethanolamine phosphate transferase 2/3 subunit F: GPI11; ethanolamine phosphate transferase 2 subunit G: LAS21.
* C22972 => Hexadecanoic acid + C22966. C22972 + H2O <=> C22966 + Hexadecanoic acid (R12687, EC 3.-.-.-). Catalysed by GPI inositol-deacylase: BST1.
* Cerotoyl-CoA + C22967 => C22968. C22967 + Cerotoyl-CoA <=> C22968 + CoA (R13397). Catalysed by membrane-bound O-acyltransferase GUP1_2: GUP1 (AWJ20_1459).

## Other genes on the map
* GAA1 (AWJ20_4157): Gaa1p [K05289]
* GPI8 (AWJ20_165): Gpi8p [K05290]
* GPI17 (AWJ20_4841): Gpi17p [K05291]
* GPI16 (AWJ20_1634): Gpi16p [K05292]

Name of this pathway: Glycosylphosphatidylinositol (GPI)-anchor biosynthesis - Sugiyamaella lignohabitans
KEGG pathway slb00563
Class: Metabolism > Glycan biosynthesis and metabolism

Cell surface proteins can be attached to the cell membrane via the glycolipid structure called glycosylphosphatidylinositol (GPI) anchor. Hundreds of GPI-anchored proteins have been identified in many eukaryotes ranging from protozoa and fungi to mammals. All protein-linked GPI anchors share a common core structure, characterized by the substructure Man (a1-4) GlcN (a1-6) myo-inositol-1P-lipid. Biosynthesis of GPI anchors proceeds in three stages: (i) preassembly of a GPI precursor in the ER membrane, (ii) attachment of the GPI to the C-terminus of a newly synthesized protein in the lumen of the ER, and (iii) lipid remodeling and/or carbohydrate side-chain modifications in the ER and the Golgi. Defects of GPI anchor biosynthesis gene result in a genetic disorder, paroxysmal nocturnal hemoglobinuria.
